# Lus10024811.g targets

Organism: Linum usitatissimum
Source: PlantRegMap

Targets with a motif in a conserved element (76):
Lus10011612.g, Lus10009816.g, Lus10008684.g, Lus10040921.g, Lus10022644.g, Lus10040725.g, Lus10013812.g, Lus10016839.g, Lus10018583.g, Lus10039295.g, Lus10003341.g, Lus10002670.g, Lus10009212.g, Lus10028289.g, Lus10006621.g, Lus10006579.g, Lus10035806.g, Lus10017634.g, Lus10006872.g, Lus10042918.g, Lus10024644.g, Lus10017207.g, Lus10025903.g, Lus10009817.g, Lus10018142.g,
Lus10022015.g, Lus10040922.g, Lus10039304.g, Lus10022514.g, Lus10020186.g, Lus10026140.g, Lus10024432.g, Lus10005419.g, Lus10029294.g, Lus10014655.g, Lus10039379.g, Lus10025300.g, Lus10001393.g, Lus10040198.g, Lus10024136.g, Lus10016225.g, Lus10003293.g, Lus10004439.g, Lus10026524.g, Lus10043095.g, Lus10042557.g, Lus10035662.g, Lus10007090.g, Lus10034322.g, Lus10036602.g,
Lus10022242.g, Lus10030322.g, Lus10033422.g, Lus10016616.g, Lus10002550.g, Lus10007640.g, Lus10020792.g, Lus10001177.g, Lus10036226.g, Lus10037781.g, Lus10028297.g, Lus10034886.g, Lus10017789.g, Lus10026141.g, Lus10023364.g, Lus10026274.g, Lus10040448.g, Lus10031685.g, Lus10039315.g, Lus10029246.g, Lus10021127.g, Lus10027872.g, Lus10015238.g, Lus10035807.g, Lus10035819.g,
Lus10023562.g
